# Vesicle trafficking > Golgi-ER retrograde trafficking > protein cargo receptor activities > K/HDEL-signature cargo receptor (ERD2)

Organism: Solanum tuberosum
Source: MapMan bin assignment (PLAZA 5.0)

Genes assigned to this bin (2):
- LOC102596589 (ER lumen protein-retaining receptor A)
- LOC102604511 (ER lumen protein-retaining receptor)

Identifier: 22.2.2.4
Parent bin: Vesicle trafficking > Golgi-ER retrograde trafficking > protein cargo receptor activities
